A KEGG organism pathway
Organism: Thermodesulfobacterium commune (Prokaryotes > Bacteria > Thermodesulfobacteriota > Thermodesulfobacterium)
Genes are placed on KEGG's reference pathway by orthology. The organism may not use every step.

[Reaction sequence 1]
(1) alpha-D-Glucose => alpha-D-Glucose 6-phosphate. ATP + alpha-D-Glucose <=> ADP + alpha-D-Glucose 6-phosphate (R01786, EC 2.7.1.2). Catalysed by glucokinase: HL41_07690.
(2) alpha-D-Glucose 6-phosphate <=> D-Glucose 1-phosphate. D-Glucose 1-phosphate <=> alpha-D-Glucose 6-phosphate (R00959, EC 5.4.2.2). Catalysed by phosphomannomutase / phosphoglucomutase: HL41_00255.
(3) D-Glucose 1-phosphate <=> UDP-glucose. UTP + D-Glucose 1-phosphate <=> Diphosphate + UDP-glucose (R00289, EC 2.7.7.9). Catalysed by UTP--glucose-1-phosphate uridylyltransferase: HL41_01910.

[Reaction sequence 2]
(1) D-Fructose 6-phosphate <=> D-Mannose 6-phosphate. D-Mannose 6-phosphate <=> D-Fructose 6-phosphate (R00772, EC 5.3.1.8). Catalysed by mannose-1-phosphate guanylyltransferase / mannose-6-phosphate isomerase: cpsB (HL41_06270).
(2) D-Mannose 6-phosphate <=> D-Mannose 1-phosphate (R01818, EC 5.4.2.8). Catalysed by phosphomannomutase / phosphoglucomutase: HL41_00255.
(3) D-Mannose 1-phosphate <=> GDP-mannose. GTP + D-Mannose 1-phosphate <=> Diphosphate + GDP-mannose (R00885, EC 2.7.7.13). Catalysed by mannose-1-phosphate guanylyltransferase / mannose-6-phosphate isomerase: cpsB.

[Reaction sequence 3]
(1) UDP-glucose => UDP-glucuronate. UDP-glucose + H2O + 2 NAD+ <=> UDP-glucuronate + 2 NADH + 2 H+ (R00286, EC 1.1.1.22). Catalysed by UDPglucose 6-dehydrogenase: HL41_01970.
(2) UDP-glucuronate <=> UDP-D-galacturonate (R01385, EC 5.1.3.6). Catalysed by UDP-glucuronate 4-epimerase: HL41_00470.

[Reaction sequence 4 (genes listed for only part of it)]
(1) D-Fructose 6-phosphate => D-Glucosamine 6-phosphate. L-Glutamine + D-Fructose 6-phosphate <=> L-Glutamate + D-Glucosamine 6-phosphate (R00768, EC 2.6.1.16). Catalysed by glutamine---fructose-6-phosphate transaminase (isomerizing): HL41_03610.
(2) D-Glucosamine 6-phosphate <=> alpha-D-Glucosamine 1-phosphate. alpha-D-Glucosamine 1-phosphate <=> D-Glucosamine 6-phosphate (R02060, EC 5.4.2.10). Catalysed by phosphoglucosamine mutase: HL41_02735.
(3) alpha-D-Glucosamine 1-phosphate => N-Acetyl-alpha-D-glucosamine 1-phosphate. Acetyl-CoA + alpha-D-Glucosamine 1-phosphate <=> CoA + N-Acetyl-alpha-D-glucosamine 1-phosphate (R05332, EC 2.3.1.157). Catalysed by glucosamine-1-phosphate N-acetyltransferase: HL41_07490.
(4) N-Acetyl-alpha-D-glucosamine 1-phosphate => UDP-N-acetyl-alpha-D-glucosamine. Reaction R00416. No gene is listed for this step.
(5) UDP-N-acetyl-alpha-D-glucosamine => UDP-N-acetyl-3-(1-carboxyvinyl)-D-glucosamine. Phosphoenolpyruvate + UDP-N-acetyl-alpha-D-glucosamine <=> UDP-N-acetyl-3-(1-carboxyvinyl)-D-glucosamine + Orthophosphate (R00660, EC 2.5.1.7). Catalysed by UDP-N-acetylglucosamine 1-carboxyvinyltransferase: HL41_06640.
(6) UDP-N-acetyl-3-(1-carboxyvinyl)-D-glucosamine => UDP-N-acetylmuramate. Reaction R03191 or R03192. No gene is listed for this step.

[Further reactions]
UDP-glucose <=> UDP-alpha-D-galactose (R00291, EC 5.1.3.2). Catalysed by UDP-glucose 4-epimerase: HL41_06465.
UDP-N-acetyl-alpha-D-glucosamine <=> UDP-N-acetyl-D-mannosamine (R00420, EC 5.1.3.14). Catalysed by UDP-N-acetylglucosamine 2-epimerase (non-hydrolysing): HL41_06315.
Chitobiose => N-Acetyl-D-glucosamine. Chitobiose + H2O <=> 2 N-Acetyl-D-glucosamine (R00022, EC 3.2.1.52). Catalysed by beta-N-acetylhexosaminidase: HL41_06800.
alpha-D-Glucose 6-phosphate <=> beta-D-Fructose 6-phosphate (R02740, EC 5.3.1.9). Catalysed by glucose-6-phosphate isomerase: HL41_02335.
alpha-D-Glucose 6-phosphate <=> D-Fructose 6-phosphate (R13199, EC 5.3.1.9). Catalysed by glucose-6-phosphate isomerase: HL41_02335.
D-Glucose 1-phosphate => dTDP-glucose. dTTP + D-Glucose 1-phosphate <=> Diphosphate + dTDP-glucose (R02328, EC 2.7.7.24). Catalysed by glucose-1-phosphate thymidylyltransferase: HL41_06430.

[Compounds on the reference map, across all species]
UDP-glucose; D-Glucose; UDP-N-acetyl-alpha-D-glucosamine; UDP-alpha-D-galactose; D-Fructose 6-phosphate; D-Fructose; GDP-mannose; D-Glucose 1-phosphate; N-Acetyl-D-glucosamine; D-Mannose; UDP-glucuronate; D-Xylose; UDP-D-xylose; D-Glucuronate; UDP-N-acetyl-D-galactosamine; D-Arabinose; L-Arabinose; alpha-D-Glucose; D-Mannose 6-phosphate; GDP-L-fucose; D-Glucosamine; D-Galacturonate; D-Glucosamine 6-phosphate; N-Acetyl-D-glucosamine 6-phosphate; GDP-glucose; alpha-D-Galactose 1-phosphate; Chitin; ADP-glucose; CDP-glucose; UDP-D-galacturonate; D-Mannose 1-phosphate; N-Acetyl-D-mannosamine; alpha-D-Glucose 6-phosphate; Pectin; Chitosan; dTDP-glucose; UDP-L-arabinose; GDP-D-mannuronate; alpha-D-Galactose; L-Fucose; UDP-N-acetylmuramate; N-Acetyl-D-galactosamine; UDP-N-acetyl-D-mannosamine; UDP-apiose; Chitobiose; D-Galactosamine; GDP-L-galactose; 1,4-beta-D-Xylan; Arabinan; N-Acetylmuramate; L-Fucose 1-phosphate; UDP-alpha-D-galactofuranose; alpha-D-Xylose 1-phosphate; beta-L-Arabinose 1-phosphate; 1-Phospho-alpha-D-galacturonate; N-Acetyl-D-mannosamine 6-phosphate; N-Acetyl-alpha-D-glucosamine 1-phosphate; UDP-N-acetyl-3-(1-carboxyvinyl)-D-glucosamine; D-Glucuronate 1-phosphate; D-Glucosaminide; alpha-D-Glucosamine 1-phosphate; N-Acetyl-D-galactosamine 6-phosphate; D-Galactosamine 6-phosphate; UDP-6-sulfoquinovose; GDP-L-gulose; alpha-D-Arabinopyranose 1-phosphate; N-Acetylmuramic acid 6-phosphate; GDP-D-arabinopyranose; N-Acetyl-alpha-D-galactosamine 1-phosphate; UDP-L-arabinofuranose; 1,6-Anhydro-N-acetyl-beta-muramate; N-Acetylmuramic acid alpha-1-phosphate; alpha-D-Galactosamine 1-phosphate

This pathway is Amino sugar and nucleotide sugar metabolism - Thermodesulfobacterium commune.
KEGG pathway tcm00520
Class: Metabolism > Glycan biosynthesis and metabolism

[Modules complete in this genome]
UDP-Glc biosynthesis, Glc => UDP-Glc (M00549)
UDP-GlcA/GalA biosynthesis, UDP-Glc => UDP-GlcA => UDP-GalA (M00999)
GDP-Man biosynthesis, Fru-6P => GDP-Man (M01000)

[Related pathways]
Glycolysis / Gluconeogenesis; Pentose and glucuronate interconversions; Fructose and mannose metabolism; Galactose metabolism; Ascorbate and aldarate metabolism; Starch and sucrose metabolism; Streptomycin biosynthesis; Polyketide sugar unit biosynthesis; Acarbose and validamycin biosynthesis; Lipopolysaccharide biosynthesis; Biosynthesis of various nucleotide sugars; Peptidoglycan biosynthesis
